MLOC_69438 targets
Hordeum vulgare, PlantRegMap

Method: promoter motif matches that lie in conserved elements or pass the FunTFBS conservation filter

Targets with a functional binding site (FunTFBS) (310):
MLOC_57456, MLOC_10481, MLOC_7840, MLOC_40112, MLOC_69866, MLOC_71494, MLOC_73572, MLOC_60572, MLOC_73974, MLOC_74711, MLOC_52965, MLOC_5182, MLOC_20756, MLOC_5432, MLOC_73415, MLOC_6077, MLOC_6303, MLOC_34860, MLOC_79473, MLOC_36618, MLOC_11078, MLOC_5125, MLOC_57016, MLOC_4547, MLOC_66388,
MLOC_65187, MLOC_67295, MLOC_27257, MLOC_36795, MLOC_34008, MLOC_10001, MLOC_60570, MLOC_6017, MLOC_53883, MLOC_62925, MLOC_56533, MLOC_58835, MLOC_65519, MLOC_60620, MLOC_55959, MLOC_15161, MLOC_44144, MLOC_17409, MLOC_16719, MLOC_59481, MLOC_15177, MLOC_51913, MLOC_66843, MLOC_69887, MLOC_64350,
MLOC_66482, MLOC_34318, MLOC_14117, MLOC_66020, MLOC_71136, MLOC_68945, MLOC_3492, MLOC_34004, MLOC_37184, MLOC_38051, MLOC_7392, MLOC_66049, MLOC_61751, MLOC_66753, MLOC_62444, MLOC_4818, MLOC_69727, MLOC_53028, MLOC_82045, MLOC_7688, MLOC_39336, MLOC_37948, MLOC_76489, MLOC_21507, MLOC_56925,
MLOC_115, MLOC_4557, MLOC_65456, MLOC_21159, MLOC_74662, MLOC_70474, MLOC_20458, MLOC_63257, MLOC_65813, MLOC_21459, MLOC_66876, MLOC_13916, MLOC_77836, MLOC_11635, MLOC_66427, MLOC_57111, MLOC_63674, MLOC_9952, MLOC_65520, MLOC_68371, MLOC_74009, MLOC_15446, MLOC_20891, MLOC_2950, MLOC_54392,
MLOC_21196, MLOC_34923, MLOC_12844, MLOC_54383, MLOC_46407, MLOC_78807, MLOC_15887, MLOC_12210, MLOC_48709, MLOC_62397, MLOC_18476, MLOC_71818, MLOC_80159, MLOC_4360, MLOC_1154, MLOC_73576, MLOC_57498, MLOC_37042, MLOC_15147, MLOC_75143, MLOC_19471, MLOC_20807, MLOC_64166, MLOC_63586, MLOC_15284,
MLOC_71295, MLOC_78638, MLOC_68597, MLOC_37473, MLOC_42314, MLOC_15621, MLOC_4223, MLOC_22004, MLOC_25595, MLOC_44070, MLOC_43237, MLOC_71929, MLOC_9815, MLOC_11027, MLOC_75523, MLOC_10437, MLOC_9975, MLOC_63894, MLOC_14130, MLOC_14750, MLOC_25825, MLOC_59849, MLOC_54947, MLOC_43899, MLOC_68405,
MLOC_44625, MLOC_67561, MLOC_19949, MLOC_59542, MLOC_52966, MLOC_56903, MLOC_54323, MLOC_66095, MLOC_79954, MLOC_79089, MLOC_39726, MLOC_38287, MLOC_38213, MLOC_18750, MLOC_39451, MLOC_6242, MLOC_15843, MLOC_17331, MLOC_58094, MLOC_53352, MLOC_18326, MLOC_52276, MLOC_82118, MLOC_43713, MLOC_72278,
MLOC_53122, MLOC_5946, MLOC_24191, MLOC_63917, MLOC_67043, MLOC_12827, MLOC_36885, MLOC_58108, MLOC_52259, MLOC_9866, MLOC_55287, MLOC_52278, MLOC_65664, MLOC_58106, MLOC_57503, MLOC_17754, MLOC_61738, MLOC_14008, MLOC_74801, MLOC_7439, MLOC_35785, MLOC_69004, MLOC_58230, MLOC_80500, MLOC_11918,
MLOC_56615, MLOC_55507, MLOC_63134, MLOC_5093, MLOC_81131, MLOC_23209, MLOC_76600, MLOC_44303, MLOC_44010, MLOC_55962, MLOC_65771, MLOC_53965, MLOC_66953, MLOC_32747, MLOC_53451, MLOC_50398, MLOC_52923, MLOC_24177, MLOC_61509, MLOC_63016, MLOC_34919, MLOC_68803, MLOC_28824, MLOC_54925, MLOC_79952,
MLOC_52671, MLOC_3787, MLOC_63636, MLOC_70132, MLOC_77771, MLOC_4661, MLOC_71132, MLOC_57040, MLOC_53327, MLOC_5883, MLOC_3773, MLOC_22426, MLOC_44080, MLOC_24056, MLOC_9768, MLOC_20901, MLOC_71471, MLOC_70859, MLOC_56330, MLOC_54122, MLOC_13523, MLOC_61883, MLOC_71022, MLOC_65156, MLOC_44823,
MLOC_59315, MLOC_21954, MLOC_18184, MLOC_54045, MLOC_17847, MLOC_4782, MLOC_2856, MLOC_5023, MLOC_54885, MLOC_68976, MLOC_54024, MLOC_38231, MLOC_61000, MLOC_56245, MLOC_56779, MLOC_44164, MLOC_15703, MLOC_17791, MLOC_46547, MLOC_59499, MLOC_44978, MLOC_36636, MLOC_78134, MLOC_55175, MLOC_55569,
MLOC_6819, MLOC_59008, MLOC_75057, MLOC_70487, MLOC_4410, MLOC_18903, MLOC_74175, MLOC_72365, MLOC_23553, MLOC_62908, MLOC_1181, MLOC_33783, MLOC_44162, MLOC_16185, MLOC_61207, MLOC_8469, MLOC_36347, MLOC_61463, MLOC_74488, MLOC_73232, MLOC_20037, MLOC_44617, MLOC_2356, MLOC_12643, MLOC_12270,
MLOC_56893, MLOC_62605, MLOC_70472, MLOC_69575, MLOC_71251, MLOC_54855, MLOC_19573, MLOC_81408, MLOC_33978, MLOC_44229

Targets with a motif in a conserved element (982):
MLOC_10174, MLOC_10203, MLOC_10207, MLOC_10230, MLOC_10262, MLOC_10264, MLOC_10378, MLOC_10400, MLOC_10464, MLOC_10536, MLOC_10697, MLOC_10770, MLOC_10780, MLOC_10838, MLOC_10938, MLOC_10939, MLOC_11100, MLOC_11115, MLOC_11132, MLOC_11138, MLOC_11163, MLOC_11207, MLOC_11410, MLOC_11464, MLOC_11498,
MLOC_11544, MLOC_11619, MLOC_11620, MLOC_11735, MLOC_11738, MLOC_11787, MLOC_11900, MLOC_11943, MLOC_12141, MLOC_12185, MLOC_12320, MLOC_12322, MLOC_12326, MLOC_12333, MLOC_12347, MLOC_12406, MLOC_12419, MLOC_12468, MLOC_12513, MLOC_12582, MLOC_12614, MLOC_12693, MLOC_12725, MLOC_12783, MLOC_12806,
MLOC_12941, MLOC_12949, MLOC_12965, MLOC_12978, MLOC_12984, MLOC_13048, MLOC_13049, MLOC_13080, MLOC_13090, MLOC_13124, MLOC_1318, MLOC_13277, MLOC_13282, MLOC_13307, MLOC_13364, MLOC_13422, MLOC_13453, MLOC_13547, MLOC_13565, MLOC_13677, MLOC_13746, MLOC_13808, MLOC_13922, MLOC_14090, MLOC_14162,
MLOC_14183, MLOC_14198, MLOC_14262, MLOC_14271, MLOC_14279, MLOC_14364, MLOC_14430, MLOC_14434, MLOC_14580, MLOC_14584, MLOC_14639, MLOC_14660, MLOC_14772, MLOC_14811, MLOC_14855, MLOC_14895, MLOC_14933, MLOC_15055, MLOC_15072, MLOC_15093, MLOC_15117, MLOC_15567, MLOC_15606, MLOC_15612, MLOC_15724,
MLOC_15776, MLOC_15812, MLOC_16226, MLOC_16227, MLOC_16293, MLOC_16462, MLOC_16500, MLOC_16792, MLOC_16803, MLOC_16892, MLOC_17001, MLOC_17068, MLOC_17148, MLOC_17219, MLOC_17236, MLOC_17301, MLOC_17327, MLOC_17360, MLOC_17388, MLOC_174, MLOC_17446, MLOC_17616, MLOC_17755, MLOC_17850, MLOC_179,
MLOC_18066, MLOC_18103, MLOC_18286, MLOC_18425, MLOC_18499, MLOC_18687, MLOC_18775, MLOC_19056, MLOC_19104, MLOC_19204, MLOC_19368, MLOC_19570, MLOC_19779, MLOC_19804, MLOC_20101, MLOC_20119, MLOC_20220, MLOC_20389, MLOC_20396, MLOC_20426, MLOC_20471, MLOC_20492, MLOC_20533, MLOC_20537, MLOC_20762,
MLOC_20822, MLOC_20895, MLOC_20905, MLOC_20994, MLOC_21004, MLOC_21029, MLOC_211, MLOC_21156, MLOC_21253, MLOC_21266, MLOC_21310, MLOC_21503, MLOC_21567, MLOC_21663, MLOC_21779, MLOC_21832, MLOC_21858, MLOC_22192, MLOC_22256, MLOC_22264, MLOC_22287, MLOC_2258, MLOC_22683, MLOC_23224, MLOC_23394,
MLOC_23596, MLOC_23613, MLOC_23736, MLOC_24208, MLOC_24404, MLOC_24499, MLOC_24530, MLOC_24602, MLOC_24846, MLOC_2498, MLOC_25947, MLOC_26071, MLOC_26231, MLOC_26643, MLOC_27171, MLOC_27676, MLOC_28080, MLOC_28210, MLOC_28242, MLOC_28318, MLOC_28975, MLOC_2924, MLOC_29822, MLOC_29823, MLOC_29862,
MLOC_30530, MLOC_30580, MLOC_31219, MLOC_3122, MLOC_31327, MLOC_31697, MLOC_31860, MLOC_32160, MLOC_32919, MLOC_32941, MLOC_3324, MLOC_33267, MLOC_33437, MLOC_33508, MLOC_33740, MLOC_33960, MLOC_33974, MLOC_34019, MLOC_34384, MLOC_34502, MLOC_34534, MLOC_34575, MLOC_34598, MLOC_34610, MLOC_34614,
MLOC_34754, MLOC_34932, MLOC_34940, MLOC_34961, MLOC_35066, MLOC_35365, MLOC_35512, MLOC_356, MLOC_35750, MLOC_36299, MLOC_36301, MLOC_36327, MLOC_36333, MLOC_36344, MLOC_3638, MLOC_36399, MLOC_36440, MLOC_36446, MLOC_36471, MLOC_36477, MLOC_36550, MLOC_36586, MLOC_36614, MLOC_36623, MLOC_36656,
MLOC_36663, MLOC_36705, MLOC_36715, MLOC_36745, MLOC_36779, MLOC_36823, MLOC_36835, MLOC_36898, MLOC_36900, MLOC_36930, MLOC_36985, MLOC_36989, MLOC_36997, MLOC_37044, MLOC_37049, MLOC_37104, MLOC_37117, MLOC_37131, MLOC_37192, MLOC_3724, MLOC_37252, MLOC_37257, MLOC_37514, MLOC_37559, MLOC_37586,
MLOC_37645, MLOC_37670, MLOC_37672, MLOC_37724, MLOC_37739, MLOC_37761, MLOC_37765, MLOC_37802, MLOC_37806, MLOC_3781, MLOC_37841, MLOC_37848, MLOC_37876, MLOC_37885, MLOC_37901, MLOC_37941, MLOC_37947, MLOC_38004, MLOC_38039, MLOC_38042, MLOC_38100, MLOC_38165, MLOC_38181, MLOC_38209, MLOC_38210,
MLOC_38249, MLOC_38256, MLOC_38291, MLOC_38357, MLOC_38373, MLOC_38378, MLOC_38414, MLOC_38468, MLOC_38557, MLOC_38722, MLOC_38753, MLOC_38783, MLOC_38801, MLOC_38822, MLOC_3886, MLOC_38882, MLOC_38958, MLOC_38972, MLOC_39042, MLOC_39056, MLOC_39173, MLOC_39247, MLOC_39433, MLOC_39504, MLOC_39511,
MLOC_39539, MLOC_39568, MLOC_39685, MLOC_39835, MLOC_39917, MLOC_3996, MLOC_39968, MLOC_39969, MLOC_40279, MLOC_4038, MLOC_40393, MLOC_40495, MLOC_40837, MLOC_4085, MLOC_41008, MLOC_41071, MLOC_4114, MLOC_4121, MLOC_42185, MLOC_42311, MLOC_4239, MLOC_4257, MLOC_42759, MLOC_42760, MLOC_42874,
MLOC_42949, MLOC_43076, MLOC_43145, MLOC_43253, MLOC_43400, MLOC_4341, MLOC_43486, MLOC_43497, MLOC_4352, MLOC_4355, MLOC_43555, MLOC_43564, MLOC_43591, MLOC_43633, MLOC_43681, MLOC_43775, MLOC_43784, MLOC_43821, MLOC_43875, MLOC_43911, MLOC_43989, MLOC_44021, MLOC_44042, MLOC_44066, MLOC_44093,
MLOC_44102, MLOC_44104, MLOC_4421, MLOC_44452, MLOC_44460, MLOC_44656, MLOC_44784, MLOC_44916, MLOC_44956, MLOC_45041, MLOC_45051, MLOC_45092, MLOC_45226, MLOC_4537, MLOC_45394, MLOC_45672, MLOC_45850, MLOC_4586, MLOC_45882, MLOC_46063, MLOC_4631, MLOC_4665, MLOC_47111, MLOC_4713, MLOC_4717,
MLOC_4745, MLOC_47613, MLOC_4807, MLOC_48245, MLOC_4828, MLOC_48422, MLOC_4872, MLOC_4904, MLOC_49095, MLOC_4927, MLOC_49313, MLOC_49445, MLOC_4991, MLOC_4997, MLOC_50046, MLOC_50117, MLOC_5016, MLOC_50296, MLOC_50327, MLOC_5047, MLOC_50488, MLOC_5050, MLOC_50785, MLOC_5091, MLOC_50998,
MLOC_5102, MLOC_51023, MLOC_51130, MLOC_51178, MLOC_5122, MLOC_5123, MLOC_51239, MLOC_5129, MLOC_51294, MLOC_51356, MLOC_51377, MLOC_51447, MLOC_5162, MLOC_51655, MLOC_5179, MLOC_51884, MLOC_51942, MLOC_51957, MLOC_52021, MLOC_52027, MLOC_52030, MLOC_52040, MLOC_52050, MLOC_52084, MLOC_52158,
MLOC_52178, MLOC_52197, MLOC_52238, MLOC_52250, MLOC_52269, MLOC_52285, MLOC_52297, MLOC_52337, MLOC_52361, MLOC_52402, MLOC_52411, MLOC_52457, MLOC_52493, MLOC_52513, MLOC_52517, MLOC_5263, MLOC_5269, MLOC_52706, MLOC_5271, MLOC_52719, MLOC_52730, MLOC_52781, MLOC_53061, MLOC_53082, MLOC_53144,
MLOC_53153, MLOC_53171, MLOC_53186, MLOC_53190, MLOC_53215, MLOC_53219, MLOC_53224, MLOC_53226, MLOC_53234, MLOC_53271, MLOC_53307, MLOC_53379, MLOC_53492, MLOC_53511, MLOC_53526, MLOC_53531, MLOC_53556, MLOC_53665, MLOC_53690, MLOC_53739, MLOC_53768, MLOC_53873, MLOC_53910, MLOC_54029, MLOC_54087,
MLOC_54242, MLOC_54358, MLOC_54366, MLOC_54406, MLOC_54490, MLOC_545, MLOC_54619, MLOC_54676, MLOC_54791, MLOC_54886, MLOC_54919, MLOC_54935, MLOC_54937, MLOC_54953, MLOC_54993, MLOC_55008, MLOC_55039, MLOC_55057, MLOC_55086, MLOC_55093, MLOC_5511, MLOC_55183, MLOC_55204, MLOC_55271, MLOC_55325,
MLOC_55375, MLOC_55408, MLOC_55426, MLOC_55470, MLOC_55523, MLOC_55695, MLOC_55696, MLOC_55701, MLOC_55708, MLOC_5582, MLOC_55911, MLOC_55945, MLOC_55970, MLOC_55971, MLOC_55982, MLOC_56019, MLOC_56112, MLOC_56149, MLOC_56150, MLOC_56311, MLOC_56325, MLOC_56367, MLOC_56556, MLOC_56572, MLOC_56587,
MLOC_56679, MLOC_56711, MLOC_56758, MLOC_56778, MLOC_56787, MLOC_56832, MLOC_5687, MLOC_56901, MLOC_56983, MLOC_57112, MLOC_57196, MLOC_57440, MLOC_57475, MLOC_57482, MLOC_57521, MLOC_57609, MLOC_5765, MLOC_57741, MLOC_57759, MLOC_57813, MLOC_57816, MLOC_57848, MLOC_57877, MLOC_57938, MLOC_58090,
MLOC_5812, MLOC_5817, MLOC_58244, MLOC_58253, MLOC_58389, MLOC_58451, MLOC_58506, MLOC_5856, MLOC_58594, MLOC_58626, MLOC_58681, MLOC_58704, MLOC_5874, MLOC_58813, MLOC_58868, MLOC_58915, MLOC_58984, MLOC_59006, MLOC_59019, MLOC_59056, MLOC_59064, MLOC_59105, MLOC_5912, MLOC_59184, MLOC_59190,
MLOC_59261, MLOC_59293, MLOC_59470, MLOC_59493, MLOC_59555, MLOC_5958, MLOC_59657, MLOC_59737, MLOC_59785, MLOC_59790, MLOC_59847, MLOC_59903, MLOC_59904, MLOC_59905, MLOC_59913, MLOC_60045, MLOC_60053, MLOC_60066, MLOC_60110, MLOC_60118, MLOC_60332, MLOC_60410, MLOC_60439, MLOC_60496, MLOC_6059,
MLOC_60618, MLOC_60655, MLOC_60726, MLOC_60863, MLOC_6087, MLOC_60992, MLOC_60993, MLOC_61065, MLOC_61094, MLOC_61201, MLOC_61357, MLOC_61391, MLOC_61419, MLOC_61440, MLOC_61472, MLOC_61487, MLOC_61499, MLOC_61510, MLOC_61514, MLOC_6153, MLOC_61591, MLOC_61594, MLOC_61598, MLOC_6176, MLOC_61870,
MLOC_61925, MLOC_62155, MLOC_62205, MLOC_62243, MLOC_62334, MLOC_62335, MLOC_62391, MLOC_62475, MLOC_6249, MLOC_62570, MLOC_62603, MLOC_6262, MLOC_62640, MLOC_62687, MLOC_62752, MLOC_62784, MLOC_62810, MLOC_62992, MLOC_63011, MLOC_63065, MLOC_63372, MLOC_63441, MLOC_63447, MLOC_63465, MLOC_63498,
MLOC_63540, MLOC_63589, MLOC_63686, MLOC_63700, MLOC_63742, MLOC_63799, MLOC_63885, MLOC_64013, MLOC_6403, MLOC_64170, MLOC_64217, MLOC_64362, MLOC_64414, MLOC_64503, MLOC_64533, MLOC_6473, MLOC_64767, MLOC_64774, MLOC_6485, MLOC_64852, MLOC_64861, MLOC_64862, MLOC_6490, MLOC_64913, MLOC_65048,
MLOC_65064, MLOC_65215, MLOC_65277, MLOC_65293, MLOC_65365, MLOC_65491, MLOC_65635, MLOC_65665, MLOC_65722, MLOC_65861, MLOC_65865, MLOC_65909, MLOC_66032, MLOC_66063, MLOC_66071, MLOC_66083, MLOC_66130, MLOC_66166, MLOC_66241, MLOC_66332, MLOC_66439, MLOC_66474, MLOC_66513, MLOC_66532, MLOC_66557,
MLOC_6659, MLOC_66642, MLOC_66660, MLOC_66683, MLOC_66689, MLOC_66788, MLOC_66817, MLOC_66875, MLOC_66914, MLOC_67, MLOC_670, MLOC_67057, MLOC_67182, MLOC_67220, MLOC_67302, MLOC_67470, MLOC_67501, MLOC_67511, MLOC_67584, MLOC_67613, MLOC_67626, MLOC_67650, MLOC_67651, MLOC_67937, MLOC_67940,
MLOC_68002, MLOC_68022, MLOC_6803, MLOC_68032, MLOC_68036, MLOC_68081, MLOC_68083, MLOC_68139, MLOC_68197, MLOC_68213, MLOC_68285, MLOC_68300, MLOC_6838, MLOC_68383, MLOC_68431, MLOC_68471, MLOC_6853, MLOC_68641, MLOC_68645, MLOC_6868, MLOC_68767, MLOC_68834, MLOC_68887, MLOC_689, MLOC_6891,
MLOC_68968, MLOC_69029, MLOC_69034, MLOC_69039, MLOC_69053, MLOC_69140, MLOC_69164, MLOC_69270, MLOC_69327, MLOC_69360, MLOC_69406, MLOC_69414, MLOC_69463, MLOC_69607, MLOC_6964, MLOC_69651, MLOC_69667, MLOC_69715, MLOC_69923, MLOC_69944, MLOC_69982, MLOC_69992, MLOC_70063, MLOC_7012, MLOC_70130,
MLOC_70143, MLOC_70179, MLOC_70247, MLOC_70248, MLOC_70350, MLOC_70403, MLOC_70434, MLOC_70489, MLOC_70501, MLOC_7054, MLOC_7060, MLOC_7062, MLOC_70696, MLOC_70725, MLOC_70757, MLOC_70791, MLOC_70862, MLOC_71043, MLOC_7111, MLOC_71182, MLOC_71193, MLOC_71277, MLOC_71318, MLOC_71332, MLOC_71412,
MLOC_71540, MLOC_71553, MLOC_71572, MLOC_71601, MLOC_71685, MLOC_7177, MLOC_71816, MLOC_71913, MLOC_71939, MLOC_71991, MLOC_72010, MLOC_72094, MLOC_72140, MLOC_7216, MLOC_72163, MLOC_7225, MLOC_72306, MLOC_72336, MLOC_72416, MLOC_72489, MLOC_72622, MLOC_72642, MLOC_7269, MLOC_72762, MLOC_7280,
MLOC_72873, MLOC_72891, MLOC_72941, MLOC_72959, MLOC_73040, MLOC_7306, MLOC_73178, MLOC_73197, MLOC_73259, MLOC_7342, MLOC_7348, MLOC_73528, MLOC_7353, MLOC_73598, MLOC_73621, MLOC_73687, MLOC_73815, MLOC_73844, MLOC_73883, MLOC_73887, MLOC_73964, MLOC_74022, MLOC_7406, MLOC_74120, MLOC_74244,
MLOC_74255, MLOC_74264, MLOC_74275, MLOC_74457, MLOC_74491, MLOC_74619, MLOC_7466, MLOC_74667, MLOC_74704, MLOC_74707, MLOC_74717, MLOC_74738, MLOC_74794, MLOC_74873, MLOC_74893, MLOC_74910, MLOC_74915, MLOC_74972, MLOC_75016, MLOC_75058, MLOC_75203, MLOC_75204, MLOC_7528, MLOC_75365, MLOC_75471,
MLOC_75500, MLOC_75555, MLOC_75766, MLOC_75792, MLOC_75853, MLOC_75883, MLOC_76055, MLOC_76229, MLOC_76230, MLOC_76294, MLOC_76349, MLOC_76611, MLOC_76756, MLOC_76963, MLOC_76974, MLOC_7698, MLOC_76988, MLOC_77015, MLOC_77036, MLOC_77253, MLOC_77470, MLOC_7754, MLOC_77609, MLOC_77650, MLOC_77686,
MLOC_77700, MLOC_78282, MLOC_78345, MLOC_78434, MLOC_7850, MLOC_78519, MLOC_78625, MLOC_78802, MLOC_78819, MLOC_78863, MLOC_79048, MLOC_79063, MLOC_79105, MLOC_79109, MLOC_79184, MLOC_7930, MLOC_79456, MLOC_7955, MLOC_79641, MLOC_797, MLOC_7973, MLOC_79871, MLOC_79979, MLOC_79981, MLOC_80158,
MLOC_80310, MLOC_8040, MLOC_80428, MLOC_80547, MLOC_80561, MLOC_80666, MLOC_80715, MLOC_80737, MLOC_80759, MLOC_8076, MLOC_80981, MLOC_80996, MLOC_81023, MLOC_81241, MLOC_8131, MLOC_81454, MLOC_81672, MLOC_81842, MLOC_81878, MLOC_81936, MLOC_81994, MLOC_82112, MLOC_8459, MLOC_861, MLOC_9144,
MLOC_929, MLOC_980, MLOC_9802, MLOC_9804, MLOC_9840, MLOC_9864, MLOC_9960
